A KEGG organism pathway
Organism: Starkeya sp. ORNL1 (Prokaryotes > Bacteria > Alphaproteobacteria > Starkeya)
Derived from the reference map by orthology, which does not show that the pathway is active here.

[Reactions]
  L-Selenocysteine => L-Alanine + Hydrogen selenide. L-Selenocysteine + Reduced acceptor <=> Hydrogen selenide + L-Alanine + Acceptor (R03599, EC 4.4.1.16). Catalysed by cysteine desulfurase / selenocysteine lyase: G3545_20565, G3545_05640.
  Hydrogen selenide => Selenophosphoric acid. ATP + Hydrogen selenide + H2O <=> AMP + Selenophosphoric acid + Orthophosphate (R03595, EC 2.7.9.3). Catalysed by selenide, water dikinase: selD (G3545_25985).
  L-Seryl-tRNA(Sec) + Selenophosphoric acid => L-Selenocysteinyl-tRNA(Sec). L-Seryl-tRNA(Sec) + Selenophosphoric acid <=> L-Selenocysteinyl-tRNA(Sec) + Orthophosphate (R08219, EC 2.9.1.1). Catalysed by L-seryl-tRNA(Ser) seleniumtransferase: G3545_26020.
  Selenate => Adenylyl selenate. ATP + Selenate <=> Diphosphate + Adenylyl selenate (R04929, EC 2.7.7.4). Catalysed by bifunctional enzyme CysN/CysC: cysC (G3545_22785); sulfate adenylyltransferase subunit 2: G3545_22780.
  Se-Methyl-L-selenocysteine => Methaneselenol. Se-Methyl-L-selenocysteine + H2O <=> Pyruvate + Ammonia + Methaneselenol (R09366, EC 4.4.1.1). Catalysed by cystathionine gamma-lyase: G3545_02355.
  L-Selenocysteine => L-Selenocystathionine. O-Phosphorylhomoserine + L-Selenocysteine <=> L-Selenocystathionine + Orthophosphate (R04944, EC 2.5.1.48). Catalysed by cystathionine gamma-synthase: G3545_13845.
  L-Selenocystathionine => Selenohomocysteine. L-Selenocystathionine + H2O <=> Selenohomocysteine + Ammonia + Pyruvate (R04941, EC 4.4.1.13). Catalysed by cysteine-S-conjugate beta-lyase: metC (G3545_05315).
  Selenohomocysteine => L-Selenomethionine. Selenohomocysteine + 5-Methyltetrahydropteroyltri-L-glutamate <=> L-Selenomethionine + Tetrahydropteroyltri-L-glutamate (R09365, EC 2.1.1.13). Catalysed by 5-methyltetrahydrofolate--homocysteine methyltransferase: metH (G3545_00170).
  L-Selenomethionine => Methaneselenol. L-Selenomethionine + H2O <=> Methaneselenol + Ammonia + 2-Oxobutanoate (R04770, EC 4.4.1.1). Catalysed by cystathionine gamma-lyase: G3545_02355.
  L-Selenomethionine => Selenomethionyl-tRNA(Met). ATP + L-Selenomethionine + tRNA(Met) <=> AMP + Diphosphate + Selenomethionyl-tRNA(Met) (R04773, EC 6.1.1.10). Catalysed by methionyl-tRNA synthetase: G3545_03440.
  L-Selenocysteine => L-Selenocystathionine. O-Succinyl-L-homoserine + L-Selenocysteine <=> L-Selenocystathionine + Succinate (R04946, EC 2.5.1.48). Catalysed by cystathionine gamma-synthase: G3545_13845.
  Selenate => Selenite. Selenite + H2O + Ferricytochrome c <=> Selenate + Ferrocytochrome c (R07229, EC 1.97.1.9). Catalysed by putative selenate reductase molybdopterin-binding subunit: G3545_19115.
  Selenite => Hydrogen selenide. Hydrogen selenide + 3 NADP+ + 3 H2O <=> Selenite + 3 NADPH + 5 H+ (R03596, EC 1.8.1.9). Catalysed by thioredoxin reductase (NADPH): trxB (G3545_13525), G3545_19375, trxB (G3545_29345).
  Methylselenic acid => Methaneselenol. 2 NADPH + 2 H+ + Methylselenic acid <=> 2 NADP+ + 2 H2O + Methaneselenol (R09372, EC 1.8.1.9). Catalysed by thioredoxin reductase (NADPH): trxB, G3545_19375.

Name of this pathway: Selenocompound metabolism - Starkeya sp. ORNL1
KEGG pathway star00450
Class: Metabolism > Metabolism of other amino acids
